Triacylglycerol biosynthesis in Ascobolus immersus RN42

Class: Glycerolipid metabolism. Proteins placed by automatic annotation (unreviewed entries).

Member: diacylglycerol O-acyltransferase (EC 2.3.1.20). Genes: BJ508DRAFT_149553 (A0A3N4IKG7)
  an acyl-CoA + a 1,2-diacyl-sn-glycerol = a triacyl-sn-glycerol + CoA [RHEA:10868]
